Organism: Oryza meyeriana var. granulata

Inferred computationally, by protein orthology, from the curated rice pathway; names of forms and residue numbers follow that pathway's proteins.

Steps, following the curated links (steps without a link are placed after those that make their inputs):

1. 4,4-dimethyl-5alpha-cholesta-8,24-dien-3-beta-ol+NAD(P)H+O2->4alpha-hydroxymethyl-4beta-methyl-5alpha-cholesta-8,24-dien-3beta-ol+NAD(P)++H2O
Reaction: 4,4-dimethyl-5alpha-cholesta-8,24-dien-3-beta-ol + NAD(P)H + O2 => 4alpha-hydroxymethyl-4beta-methyl-5alpha-cholesta-8,24-dien-3beta-ol + NAD(P)+ + H2O
Location: cytosol
Where:
  NAD(P)H = any of NADH, NADPH
  NAD(P)+ = any of NAD+, NADP+
Next: step 2

2. 4alpha-hydroxymethyl-4beta-methyl-5alpha-cholesta-8,24-dien-3beta-ol+NAD(P)H+O2->4alpha-formyl-4beta-methyl-5alpha-cholesta-8,24-dien-3beta-ol+NAD(P)++H2O
Reaction: 4alpha-hydroxymethyl-4beta-methyl-5alpha-cholesta-8,24-dien-3beta-ol + O2 + NAD(P)H => 4alpha-formyl-4beta-methyl-5alpha-cholesta-8,24-dien-3beta-ol + NAD(P)+ + 2 H2O
Location: cytosol
Next: step 3

3. 4alpha-formyl-4beta-methyl-5alpha-cholesta-8,24-dien-3beta-ol+NAD(P)H+O2->4alpha-carboxy-4beta-methyl-5alpha-cholesta-8,24-dien-3beta-ol+NAD(P)++H2O
Reaction: 4alpha-formyl-4beta-methyl-5alpha-cholesta-8,24-dien-3beta-ol + NAD(P)H + O2 => 4alpha-carboxy-4beta-methyl-5alpha-cholesta-8,24-dien-3beta-ol + NAD(P)+ + H2O
Location: cytosol
Catalysed by: Homologues of fatty acid hydroxylase (LOC_OS11G48020.1), C-4 methylsterol oxidase activity (EC 1.14.18.9)
Where:
  Homologues of fatty acid hydroxylase (LOC_OS11G48020.1) = any of GrLcomp83830_c0_seq1, GrLcomp29482_c0_seq1, GrLcomp29918_c0_seq1, GrLcomp29904_c0_seq1

4. 4-alpha-methyl zymosterol+NAD(P)H+O2->4alpha-hydroxymethyl-5alpha-cholesta-8,24-dien-3beta-ol+NAD(P)++H2O
Reaction: 4-alpha-methyl zymosterol + NAD(P)H + O2 => 4alpha-hydroxymethyl-5alpha-cholesta-8,24-dien-3beta-ol + NAD(P)+ + H2O
Location: cytosol
Next: step 5

5. 4alpha-hydroxymethyl-5alpha-cholesta-8,24-dien-3beta-ol+NAD(P)H+O2->4alpha-formyl-5alpha-cholesta-8,24-dien-3beta-ol+NAD(P)++H2O
Reaction: 4alpha-hydroxymethyl-5alpha-cholesta-8,24-dien-3beta-ol + NAD(P)H + O2 => 4alpha-formyl-5alpha-cholesta-8,24-dien-3beta-ol + NAD(P)+ + 2 H2O
Location: cytosol
Next: step 6

6. 4alpha-formyl-5alpha-cholesta-8,24-dien-3beta-ol+NAD(P)H+O2->4alpha-carboxy-5alpha-cholesta-8,24-dien-3beta-ol+NAD(P)++H2O
Reaction: 4alpha-formyl-5alpha-cholesta-8,24-dien-3beta-ol + NAD(P)H + O2 => 4alpha-carboxy-5alpha-cholesta-8,24-dien-3beta-ol + NAD(P)+ + H2O
Location: cytosol

7. Farnesyl-diphosphate farnesyltransferase
Reaction: FAPP => PPi + PSQPP
Location: cytosol
Catalysed by: Homologues of squalene synthetase (LOC_OS07G10130.1), obsolete farnesyl-diphosphate farnesyltransferase activity (EC 2.5.1.21)
Where:
  FAPP = 2-trans,6-trans-farnesyl diphosphate(3-)
  PSQPP = presqualene diphosphate
  Homologues of squalene synthetase (LOC_OS07G10130.1) = any of GrLcomp76282_c0_seq1, GrLcomp75937_c0_seq3, GrLcomp75937_c0_seq4, GrLcomp76282_c0_seq3, GrLcomp77210_c0_seq1, GrLcomp81304_c0_seq1, GrLcomp75937_c0_seq1, GrLcomp12731_c0_seq1, GrLcomp76282_c0_seq2, GrLcomp75937_c0_seq2
Next: step 8

8. presqualene diphosphate+NAD(P)H->squalene+NAD(P)++diphosphate
Reaction: PSQPP + NAD(P)H => SQNE + NAD(P)+ + PPi
Location: cytosol
Catalysed by: Homologues of squalene synthetase (LOC_OS07G10130.1), obsolete farnesyl-diphosphate farnesyltransferase activity (EC 2.5.1.21)
Where:
  SQNE = squalene

9. zymosterol->5alpha-cholesta-7,24-dien-3beta-ol
Reaction: ZSOL => 5alpha-cholesta-7,24-dien-3beta-ol
Location: cytosol
Catalysed by: Homologues of 3-beta-hydroxysteroid-Delta-isomerase (LOC_OS01G01369.1), cholestenol delta-isomerase activity (EC 5.3.3.5)
Where:
  ZSOL = zymosterol
  Homologues of 3-beta-hydroxysteroid-Delta-isomerase (LOC_OS01G01369.1) = any of GrLcomp107312_c1_seq2, GrLcomp107312_c1_seq3, GrLcomp88761_c0_seq5, GrLcomp107152_c1_seq2, GrLcomp107152_c1_seq1, GrLcomp88761_c0_seq2

Members (20): GrLcomp107152_c1_seq1, GrLcomp107152_c1_seq2, GrLcomp107312_c1_seq2, GrLcomp107312_c1_seq3, GrLcomp12731_c0_seq1, GrLcomp29482_c0_seq1, GrLcomp29904_c0_seq1, GrLcomp29918_c0_seq1, GrLcomp75937_c0_seq1, GrLcomp75937_c0_seq2, GrLcomp75937_c0_seq3, GrLcomp75937_c0_seq4, GrLcomp76282_c0_seq1, GrLcomp76282_c0_seq2, GrLcomp76282_c0_seq3, GrLcomp77210_c0_seq1, GrLcomp81304_c0_seq1, GrLcomp83830_c0_seq1, GrLcomp88761_c0_seq2, GrLcomp88761_c0_seq5

Pathway: Cholesterol biosynthesis I
Plant Reactome R-OGR-1119559; GO: obsolete cholesterol biosynthetic process via lathosterol (GO:0033490)

Part of: Fatty acid and lipid metabolism